One subsystem of EMBL GEMs Actinokineospora inagensis DSM 44258, a genome-scale metabolic model of Actinokineospora inagensis DSM 44258: 6 reactions and 6 genes.
The model file names no subsystems; reactions are grouped by the subsystem or pathway that their identifiers have in BiGG, VMH, KEGG or MetaCyc, so a group may be only a fragment of its pathway.

1. Acyl Carrier Protein Synthase, EC 3.6.1.-
   CoA + H2O => 2 H+ + Pantetheine 4'-phosphate + Adenosine 3',5'-bisphosphate  (cytosol)
   Genes: WP_026422905.1

2. Hydroxymethylpyrimidine kinase (CTP)
   4-Amino-5-hydroxymethyl-2-methylpyrimidine + CTP => 4-Amino-2-methyl-5-phosphomethylpyrimidine + CDP + H+  (cytosol)

3. 5,10-methylenetetrahydrofolate reductase (FADH2), EC 1.7.99.5
   FADH2 + H+ + 5,10-Methylenetetrahydrofolate => 5-Methyltetrahydrofolate + FAD  (cytosol)
   Genes: WP_035302907.1

4. Phosphopantothenate-cysteine ligase, EC 6.3.2.5
   D-4'-Phosphopantothenate + CTP + L-Cysteine => N-((R)-4-Phosphopantothenoyl)-L-cysteine + CDP + H+ + Phosphate  (cytosol)
   Genes: WP_026424376.1 or WP_084467422.1

5. Oxygen Independent coproporphyrinogen-III oxidase
   2 S-Adenosyl-L-methionine + Coproporphyrinogen III + 2 NADPH + 2 Ferredoxin (oxidized form 4:2) => 2 CO2 + 2 5'-Deoxyadenosine + 2 H+ + 2 L-Methionine + 2 NADP+ + Protoporphyrinogen IX + 2 Ferredoxin (reduced form 4:2)  (cytosol)
   Genes: WP_051386213.1

6. 2C-methyl-D-erythritol 2,4 cyclodiphosphate dehydratase
   2-C-methyl-D-erythritol 2,4-cyclodiphosphate + H+ + Ferredoxin (reduced form 4:2) => 1-hydroxy-2-methyl-2-(E)-butenyl 4-diphosphate + H2O + Ferredoxin (oxidized form 4:2)  (cytosol)
   Genes: WP_026425315.1

Genes: WP_026422905.1, WP_051386213.1, WP_026425315.1, WP_035302907.1, WP_026424376.1, WP_084467422.1

Subsystem: Vitamins and Cofactor Biosynthesis